# Virion - Lassa virus and SFTS virus - Bos javanicus (banteng)
KEGG pathway bjv03273
Organism: Bos javanicus (banteng) (Eukaryotes > Animals > Mammals > Artiodactyla)
Derived from the reference map by orthology, which does not show that the pathway is active here.
Only part of this genome's gene assignments is listed here.
Class: Genetic Information Processing > Information processing in viruses

Genes
* TFRC (133244408): transferrin receptor [K06503]
* LAMP2 (133242436): lysosomal-associated membrane protein 1/2 [K06528]
* LAMP1 (133258648): lysosomal-associated membrane protein 1/2 [K06528]
* 133250740: C-type lectin domain family 4 member L/M [K06563]
* MYH14 (133229583): myosin heavy chain 9/10/11/14 [K10352]
* MYH10 (133232056): myosin heavy chain 9/10/11/14 [K10352]
* MYH11 (133238278): myosin heavy chain 9/10/11/14 [K10352]
* MYH9 (133247912): myosin heavy chain 9/10/11/14 [K10352]
* 133242872: protocadherin delta 1 [K16498]
* PCDH7 (133249434): protocadherin delta 1 [K16498]
* PCDH1 (133251401): protocadherin delta 1 [K16498]
* PCDH20 (133258134): protocadherin delta 1 [K16498]
* PCDH9 (133258456): protocadherin delta 1 [K16498]
